Glyoxylate and dicarboxylate metabolism in Turicibacter sanguinis ERR2230131
Subsystem of AGORA2 Turicibacter sanguinis ERR2230131, a genome-scale metabolic model of Turicibacter sanguinis ERR2230131, version 2.01. It holds 5 reactions and 5 genes.

- glyoxylate + Water + Nicotinamide adenine dinucleotide -> 2 proton + Nicotinamide adenine dinucleotide - reduced + oxalate(2-) in the cytosol. Glyoxylate Oxidase, encoded by ERR2230131.contigs.RAST.CDS.1108.
- proton + (S)-lactaldehyde + Nicotinamide adenine dinucleotide - reduced <-> (S)-propane-1,2-diol + Nicotinamide adenine dinucleotide in the cytosol. lacaldehyde reductase (S-propane-1,2-diol forming) (EC 1.1.1.77), encoded by ERR2230131.contigs.RAST.CDS.1518.
- L-tartrate -> Water + Oxaloacetate in the cytosol. L(+)-tartrate dehydratase (EC 4.2.1.32), encoded by ERR2230131.contigs.RAST.CDS.2115 or ERR2230131.contigs.RAST.CDS.2116.
- 2-Hydroxy-3-oxopropanoate + proton + Nicotinamide adenine dinucleotide - reduced -> D-glycerate + Nicotinamide adenine dinucleotide in the cytosol. tartronate semialdehyde reductase irreversible, encoded by ERR2230131.contigs.RAST.CDS.2294.
- 2-Hydroxy-3-oxopropanoate + proton + Nicotinamide adenine dinucleotide phosphate - reduced <-> D-glycerate + Nicotinamide adenine dinucleotide phosphate in the cytosol. tartronate semialdehyde reductase, NADP (EC 1.1.1.60), encoded by ERR2230131.contigs.RAST.CDS.2294.